Organism: Actinidia chinensis
Source: MapMan bin assignment (PLAZA 5.0)

Genes assigned to this bin (1):
- Actinidia15096

MapMan bin: Solute transport > carrier-mediated transport > phosphate transporter (PHT2)
Identifier: 24.2.17
Parent bin: Solute transport > carrier-mediated transport
